MapMan bin: Vesicle trafficking > Golgi-ER retrograde trafficking > vesicle tethering > COG tethering complex > component COG5
Species: Spirodela polyrhiza
Database: MapMan bin assignment (PLAZA 5.0)
Identifier: 22.2.3.1.5
Parent bin: Vesicle trafficking > Golgi-ER retrograde trafficking > vesicle tethering > COG tethering complex

Genes assigned to this bin (1):
- Spipo1G0121100
